Protein biosynthesis > ribosome biogenesis > rRNA biosynthesis > rRNA transcription > rDNA chromatin transcription factor (NCL)
Triticum aestivum, MapMan bin assignment (PLAZA 5.0)

Identifier: 17.1.1.1.1
Parent bin: Protein biosynthesis > ribosome biogenesis > rRNA biosynthesis > rRNA transcription

Genes assigned to this bin (6):
- LOC123046749 (nucleolin 2)
- LOC123054607 (nucleolin 2)
- LOC123154406 (nucleolin 1)
- LOC123156145 (nucleolin 1)
- LOC123170190 (nucleolin 1)
- LOC123190462 (nucleolin 2)
